A KEGG organism pathway
Organism: Hymenobacter weizhouensis (Prokaryotes > Bacteria > Bacteroidota > Hymenobacter)
Derived from the reference map by orthology, which does not show that the pathway is active here.
Only part of this genome's gene assignments is listed here.

## Reaction sequence 1 (genes listed for only part of it)
(1) Ammonia => L-Glutamine. Reaction R00253.
(2) L-Glutamine => Carbamoyl phosphate. 2 ATP + L-Glutamine + HCO3- + H2O <=> 2 ADP + Orthophosphate + L-Glutamate + Carbamoyl phosphate (R00575, EC 6.3.5.5). Catalysed by carbamoyl-phosphate synthase large subunit: carB (OIS53_00430); carbamoyl-phosphate synthase small subunit: carA (OIS53_00440).
(3) Carbamoyl phosphate => L-Citrulline. Reaction R01398.
(4) L-Citrulline => N-(L-Arginino)succinate. ATP + L-Citrulline + L-Aspartate <=> AMP + Diphosphate + N-(L-Arginino)succinate (R01954, EC 6.3.4.5). Catalysed by argininosuccinate synthase: argG (OIS53_09160).
(5) N-(L-Arginino)succinate => L-Arginine. N-(L-Arginino)succinate <=> Fumarate + L-Arginine (R01086, EC 4.3.2.1). Catalysed by argininosuccinate lyase: argH (OIS53_09190).
(6) L-Arginine => CO2 + Ammonia. Reaction R13308.

## Further reactions
* N-Acetyl-L-glutamate => N-Acetyl-L-glutamate 5-phosphate. ATP + N-Acetyl-L-glutamate <=> ADP + N-Acetyl-L-glutamate 5-phosphate (R02649, EC 2.7.2.8). Catalysed by acetylglutamate kinase: argB (OIS53_09170).
* N-Acetyl-L-glutamate 5-phosphate => N-Acetyl-L-glutamate 5-semialdehyde. N-Acetyl-L-glutamate 5-semialdehyde + Orthophosphate + NADP+ <=> N-Acetyl-L-glutamate 5-phosphate + NADPH + H+ (R03443, EC 1.2.1.38). Catalysed by N-acetyl-gamma-glutamyl-phosphate reductase: argC (OIS53_09155).
* L-Glutamate <=> Ammonia. L-Glutamate + NAD+ + H2O <=> 2-Oxoglutarate + Ammonia + NADH + H+ (R00243, EC 1.4.1.3). Catalysed by glutamate dehydrogenase (NAD(P)+): OIS53_12450.
* L-Glutamate <=> Ammonia. L-Glutamate + NADP+ + H2O <=> 2-Oxoglutarate + Ammonia + NADPH + H+ (R00248, EC 1.4.1.3). Catalysed by glutamate dehydrogenase (NAD(P)+): OIS53_12450.
* L-Glutamine => Ammonia. L-Glutamine + H2O <=> L-Glutamate + Ammonia (R00256, EC 3.5.1.2, 6.3.5.5). Catalysed by carbamoyl-phosphate synthase large subunit: carB; carbamoyl-phosphate synthase small subunit: carA; phosphoribosylformylglycinamidine synthase subunit PurQ / glutaminase: OIS53_16890.

Name of this pathway: Arginine biosynthesis - Hymenobacter weizhouensis
KEGG pathway hyu00220
Class: Metabolism > Amino acid metabolism
